L-proline biosynthesis in Parendozoicomonas haliclonae

Class: Amino-acid biosynthesis. Proteins placed by automatic annotation (unreviewed entries).

Sub-pathway: L-glutamate 5-semialdehyde from L-glutamate
Step 1 of 2: glutamate 5-kinase (EC 2.7.2.11). Genes: proB (EHSB41UT_04152, A0A1X7AQ33)
  L-glutamate + ATP = L-glutamyl 5-phosphate + ADP [RHEA:14877]
Step 2 of 2: glutamate-5-semialdehyde dehydrogenase (EC 1.2.1.41). Genes: proA (EHSB41UT_01196, A0A1X7AGN4)
  L-glutamate 5-semialdehyde + phosphate + NADP(+) = L-glutamyl 5-phosphate + NADPH + H(+) [RHEA:19541]

Sub-pathway: L-proline from L-glutamate 5-semialdehyde
Step 1 of 1: pyrroline-5-carboxylate reductase (EC 1.5.1.2). Genes: proC (EHSB41UT_02088, A0A1X7AJW0)
  L-proline + NAD(+) = (S)-1-pyrroline-5-carboxylate + NADH + 2 H(+) [RHEA:14105]
  L-proline + NADP(+) = (S)-1-pyrroline-5-carboxylate + NADPH + 2 H(+) [RHEA:14109]
